MapMan bin: Cellular respiration > pyruvate oxidation > mitochondrial pyruvate dehydrogenase complex > component E1 heterodimer > subunit alpha
Species: Petunia axillaris
Database: MapMan bin assignment (PLAZA 5.0)
Identifier: 2.2.1.1.1
Parent bin: Cellular respiration > pyruvate oxidation > mitochondrial pyruvate dehydrogenase complex > component E1 heterodimer

Genes assigned to this bin (1):
- Peaxi162Scf00828g00116
